# Carotenoid biosynthesis - Marivirga arenosa
KEGG pathway marp00906
Organism: Marivirga arenosa (Prokaryotes > Bacteria > Bacteroidota > Marivirga)
Genes are placed on KEGG's reference pathway by orthology. The organism may not use every step.
Only part of this genome's gene assignments is listed here.
Class: Metabolism > Metabolism of terpenoids and polyketides

## Reactions
- 15-cis-Phytoene => all-trans-Phytofluene. 15-cis-Phytoene + Acceptor <=> all-trans-Phytofluene + Reduced acceptor (R09692, EC 1.3.99.28, 1.3.99.29, 1.3.99.31). Catalysed by phytoene desaturase: crtI (QYS47_19145).
- all-trans-Phytofluene => all-trans-zeta-Carotene. all-trans-Phytofluene + Acceptor <=> all-trans-zeta-Carotene + Reduced acceptor (R04787, EC 1.3.99.28, 1.3.99.29, 1.3.99.31). Catalysed by phytoene desaturase: crtI.
- all-trans-zeta-Carotene => all-trans-Neurosporene. all-trans-zeta-Carotene + Reduced acceptor + Oxygen <=> all-trans-Neurosporene + 2 H2O + Acceptor (R04798, EC 1.3.99.26, 1.3.99.28, 1.3.99.31). Catalysed by phytoene desaturase: crtI.
- all-trans-Neurosporene => Lycopene. all-trans-Neurosporene + Reduced acceptor + Oxygen <=> Lycopene + Acceptor + 2 H2O (R04800, EC 1.3.99.26, 1.3.99.31). Catalysed by phytoene desaturase: crtI.
- 4,4'-Diaponeurosporen-4-al => 4,4'-Diaponeurosporenic acid. 4,4'-Diaponeurosporen-4-al + Reduced acceptor + Oxygen <=> 4,4'-Diaponeurosporenic acid + Acceptor + H2O (R09728, EC 1.2.99.-). Catalysed by diapolycopene oxygenase: crtD (QYS47_10505).
- 4,4'-Diaponeurosporene => 4,4'-Diaponeurosporenic acid. 4,4'-Diaponeurosporene + 3 Reduced acceptor + 3 Oxygen <=> 4,4'-Diaponeurosporenic acid + 3 Acceptor + 4 H2O (R07654). Catalysed by diapolycopene oxygenase: crtD.
- 4,4'-Diapolycopene => 4,4'-Diapolycopenedial. 4,4'-Diapolycopene + 4 Reduced acceptor + 4 Oxygen <=> 4,4'-Diapolycopenedial + 4 Acceptor + 6 H2O (R09671, EC 1.14.99.44). Catalysed by diapolycopene oxygenase: crtD.
